A KEGG organism pathway
Organism: Thermosulfurimonas marina (Prokaryotes > Bacteria > Thermodesulfobacteriota > Thermosulfurimonas)
Projected from a reference pathway through KEGG orthologs, so not all of it need apply to this organism.

[Reaction sequence 1 (genes listed for only part of it)]
1. Glycine + NAD+ => ADP-5-ethyl-4-methylthiazole-2-carboxylate. NAD+ + Glycine + Hydrogen sulfide <=> Nicotinamide + ADP-5-ethyl-4-methylthiazole-2-carboxylate + 3 H2O (R12026, EC 2.4.2.59). Catalysed by sulfide-dependent adenosine diphosphate thiazole synthase: FVE67_08730.
2. ADP-5-ethyl-4-methylthiazole-2-carboxylate => 2-(2-Carboxy-4-methylthiazol-5-yl)ethyl phosphate. Reaction R10711. No gene is listed for this step.
3. New starting compound: Aminoimidazole ribotide => 4-Amino-2-methyl-5-(phosphooxymethyl)pyrimidine. Aminoimidazole ribotide + S-Adenosyl-L-methionine <=> 4-Amino-2-methyl-5-(phosphooxymethyl)pyrimidine + 5'-Deoxyadenosine + L-Methionine + Formate + CO (R03472, EC 4.1.99.17). Catalysed by phosphomethylpyrimidine synthase: thiC (FVE67_03505).
4. 4-Amino-2-methyl-5-(phosphooxymethyl)pyrimidine => 4-Amino-5-hydroxymethyl-2-methylpyrimidine diphosphate. ATP + 4-Amino-2-methyl-5-(phosphooxymethyl)pyrimidine <=> ADP + 4-Amino-5-hydroxymethyl-2-methylpyrimidine diphosphate (R04509, EC 2.7.4.7). Catalysed by hydroxymethylpyrimidine kinase / phosphomethylpyrimidine kinase / thiamine-phosphate diphosphorylase: FVE67_03190.
5. 4-Amino-5-hydroxymethyl-2-methylpyrimidine diphosphate + 2-(2-Carboxy-4-methylthiazol-5-yl)ethyl phosphate => Thiamin monophosphate. 4-Amino-5-hydroxymethyl-2-methylpyrimidine diphosphate + 2-(2-Carboxy-4-methylthiazol-5-yl)ethyl phosphate <=> Thiamin monophosphate + Diphosphate + CO2 (R10712, EC 2.5.1.3). Catalysed by hydroxymethylpyrimidine kinase / phosphomethylpyrimidine kinase / thiamine-phosphate diphosphorylase: FVE67_03190.
6. Thiamin monophosphate => Thiamin diphosphate. ATP + Thiamin monophosphate <=> ADP + Thiamin diphosphate (R00617, EC 2.7.4.16). Catalysed by thiamine-monophosphate kinase: thiL (FVE67_00885).

[Reaction sequence 2 (genes listed for only part of it)]
1. 5-(2-Hydroxyethyl)-4-methylthiazole => 4-Methyl-5-(2-phosphooxyethyl)thiazole. Reaction R04448. No gene is listed for this step.
2. New starting compound: 4-Amino-5-hydroxymethyl-2-methylpyrimidine => 4-Amino-2-methyl-5-(phosphooxymethyl)pyrimidine. ATP + 4-Amino-5-hydroxymethyl-2-methylpyrimidine <=> ADP + 4-Amino-2-methyl-5-(phosphooxymethyl)pyrimidine (R03471, EC 2.7.1.49). Catalysed by hydroxymethylpyrimidine kinase / phosphomethylpyrimidine kinase / thiamine-phosphate diphosphorylase: FVE67_03190.
3. 4-Amino-2-methyl-5-(phosphooxymethyl)pyrimidine => 4-Amino-5-hydroxymethyl-2-methylpyrimidine diphosphate. Reaction R04509 (FVE67_03190), as in step 4 of reaction sequence 1.
4. 4-Amino-5-hydroxymethyl-2-methylpyrimidine diphosphate + 4-Methyl-5-(2-phosphooxyethyl)thiazole => Thiamin monophosphate. 4-Amino-5-hydroxymethyl-2-methylpyrimidine diphosphate + 4-Methyl-5-(2-phosphooxyethyl)thiazole <=> Diphosphate + Thiamin monophosphate (R03223, EC 2.5.1.3). Catalysed by hydroxymethylpyrimidine kinase / phosphomethylpyrimidine kinase / thiamine-phosphate diphosphorylase: FVE67_03190.

[Further reactions]
Adenylyl-[sulfur-carrier protein] => Thiocarboxy-[sulfur-carrier protein]. [Enzyme]-S-sulfanylcysteine + Adenylyl-[sulfur-carrier protein] + Reduced acceptor <=> AMP + Thiocarboxy-[sulfur-carrier protein] + [Enzyme]-cysteine + Acceptor (R07461, EC 2.8.1.4). Catalysed by tRNA uracil 4-sulfurtransferase: FVE67_08240.
Thiamin diphosphate => Thiamin triphosphate. Thiamin diphosphate + ADP <=> Thiamin triphosphate + AMP (R11319, EC 2.7.4.3). Catalysed by adenylate kinase: FVE67_02425, FVE67_04145.
D-Glyceraldehyde 3-phosphate + Pyruvate => 1-Deoxy-D-xylulose 5-phosphate. Pyruvate + D-Glyceraldehyde 3-phosphate <=> 1-Deoxy-D-xylulose 5-phosphate + CO2 (R05636, EC 2.2.1.7). Catalysed by 1-deoxy-D-xylulose-5-phosphate synthase: dxs (FVE67_01500).
[Enzyme]-cysteine + L-Cysteine => [Enzyme]-S-sulfanylcysteine. [Enzyme]-cysteine + L-Cysteine <=> [Enzyme]-S-sulfanylcysteine + L-Alanine (R07460, EC 2.8.1.7). Catalysed by cysteine desulfurase: FVE67_05190, FVE67_08245.

The pathway described above: Thiamine metabolism - Thermosulfurimonas marina
KEGG pathway tmai00730
Class: Metabolism > Metabolism of cofactors and vitamins

[Modules complete in this genome]
Thiamine biosynthesis, archaea, AIR (+ NAD+) => TMP/TPP (M00896)
